Ether lipid biosynthesis in Phaetusa simplex

Class: Glycerolipid metabolism. Proteins placed by automatic annotation (unreviewed entries).

Member: alkylglycerone-phosphate synthase (EC 2.5.1.26). Genes: Agps_0 (PHASIM_R06425, A0A7L4B5S1), Agps_1 (PHASIM_R06426, A0A7L4B6Q6), Agps_2 (PHASIM_R06427, A0A7L4B7Y2)
  a long chain fatty alcohol + a 1-acylglycerone 3-phosphate = a 1-O-alkylglycerone 3-phosphate + a long-chain fatty acid + H(+) [RHEA:36171]
